A KEGG organism pathway
Organism: Bradyrhizobium betae (Prokaryotes > Bacteria > Alphaproteobacteria > Bradyrhizobium)
Projected from a reference pathway through KEGG orthologs, so not all of it need apply to this organism.

Reaction sequence 1 (genes listed for only part of it):
(1) L-Glutamate => 4-Aminobutanoate. Reaction R00261. No gene is listed for this step.
(2) 4-Aminobutanoate <=> Succinate semialdehyde. 4-Aminobutanoate + Pyruvate <=> Succinate semialdehyde + L-Alanine (R10178, EC 2.6.1.96). Catalysed by 4-aminobutyrate---pyruvate transaminase: F8237_00995.
(3) Succinate semialdehyde => Succinate. Succinate semialdehyde + NAD+ + H2O <=> Succinate + NADH + H+ (R00713, EC 1.2.1.16). Catalysed by succinate-semialdehyde dehydrogenase / glutarate-semialdehyde dehydrogenase: F8237_14550. Alternatively: Succinate semialdehyde + NADP+ + H2O <=> Succinate + NADPH + H+ (R00714, EC 1.2.1.16, 1.2.1.79). Catalysed by succinate-semialdehyde dehydrogenase / glutarate-semialdehyde dehydrogenase: F8237_14550.

Reaction sequence 2 (genes listed for only part of it):
(1) Acetyl-CoA <=> Acetoacetyl-CoA. 2 Acetyl-CoA <=> CoA + Acetoacetyl-CoA (R00238, EC 2.3.1.9). Catalysed by acetyl-CoA C-acetyltransferase: F8237_02110, F8237_05405, F8237_07795, F8237_17190, F8237_18790, F8237_25465, F8237_29645.
(2) Acetoacetyl-CoA + Acetyl-CoA => (S)-3-Hydroxy-3-methylglutaryl-CoA. Reaction R01978. No gene is listed for this step.
(3) (S)-3-Hydroxy-3-methylglutaryl-CoA => Acetoacetate + Acetyl-CoA. (S)-3-Hydroxy-3-methylglutaryl-CoA <=> Acetyl-CoA + Acetoacetate (R01360, EC 4.1.3.4). Catalysed by hydroxymethylglutaryl-CoA lyase: F8237_33850.
(4) Acetoacetate <=> (R)-3-Hydroxybutanoate. (R)-3-Hydroxybutanoate + NAD+ <=> Acetoacetate + NADH + H+ (R01361, EC 1.1.1.30). Catalysed by 3-hydroxybutyrate dehydrogenase: F8237_20170, F8237_24890.
(5) From the product of step 3: Acetoacetate => Acetone. Reaction R01366. No gene is listed for this step.

Further reactions:
- Acetoacetate <=> Acetoacetyl-CoA. Succinyl-CoA + Acetoacetate <=> Succinate + Acetoacetyl-CoA (R00410, EC 2.8.3.5). Catalysed by 3-oxoacid CoA-transferase subunit A: F8237_21010; 3-oxoacid CoA-transferase subunit B: F8237_21015.
- Acetoacetate => Acetoacetyl-CoA. ATP + Acetoacetate + CoA <=> AMP + Diphosphate + Acetoacetyl-CoA (R01357, EC 6.2.1.16). Catalysed by acetoacetyl-CoA synthetase: F8237_32235.
- Methyl acetate => Methanol. Methyl acetate + H2O <=> Acetate + Methanol (R10705, EC 3.1.1.114). Catalysed by methyl acetate hydrolase: F8237_14560.
- Succinate <=> Fumarate. Quinone + Succinate <=> Hydroquinone + Fumarate (R02164, EC 1.3.5.1). Catalysed by succinate dehydrogenase flavoprotein subunit: F8237_16020; succinate dehydrogenase iron-sulfur subunit: F8237_02520, F8237_16015; succinate dehydrogenase cytochrome b subunit: sdhC (F8237_02525), sdhC (F8237_16030); succinate dehydrogenase membrane anchor subunit: sdhD (F8237_02530), sdhD (F8237_16025).
- (R)-Malate <=> Pyruvate. (R)-Malate + NAD+ <=> Pyruvate + CO2 + NADH + H+ (R00215, EC 1.1.1.83). Catalysed by tartrate dehydrogenase/decarboxylase / D-malate dehydrogenase: F8237_05510, F8237_23920.
- Pyruvate => (S)-2-Acetolactate. (S)-2-Acetolactate + CO2 <=> 2 Pyruvate (R00226, EC 2.2.1.6). Catalysed by acetolactate synthase I/II/III large subunit: F8237_01485, F8237_05265, F8237_06410, F8237_08940, F8237_22655, F8237_24270; acetolactate synthase I/III small subunit: ilvN (F8237_24280).
- (R)-Acetoin <=> (R,R)-Butane-2,3-diol. (R,R)-Butane-2,3-diol + NAD+ <=> (R)-Acetoin + NADH + H+ (R02946, EC 1.1.1.4). Catalysed by alcohol / (R,R)-butanediol / aldehyde dehydrogenase: F8237_26800.
- Pyruvate => Acetyl-CoA. 2 Reduced ferredoxin + Acetyl-CoA + CO2 + 2 H+ <=> 2 Oxidized ferredoxin + Pyruvate + CoA (R01196, EC 1.2.7.11). Catalysed by 2-oxoglutarate/2-oxoacid ferredoxin oxidoreductase subunit alpha: F8237_23015; 2-oxoglutarate/2-oxoacid ferredoxin oxidoreductase subunit beta: F8237_23010.
- Crotonoyl-CoA <=> (S)-3-Hydroxybutanoyl-CoA. (S)-3-Hydroxybutanoyl-CoA <=> Crotonoyl-CoA + H2O (R03026, EC 4.2.1.150, 4.2.1.17). Catalysed by enoyl-CoA hydratase: F8237_04865; short-chain-enoyl-CoA hydratase: F8237_28330, F8237_33480; 3-hydroxyacyl-CoA dehydrogenase / enoyl-CoA hydratase / 3-hydroxybutyryl-CoA epimerase: F8237_07790, F8237_18785.
- (S)-3-Hydroxybutanoyl-CoA <=> Acetoacetyl-CoA. (S)-3-Hydroxybutanoyl-CoA + NAD+ <=> Acetoacetyl-CoA + NADH + H+ (R01975, EC 1.1.1.35). Catalysed by 3-hydroxyacyl-CoA dehydrogenase / enoyl-CoA hydratase / 3-hydroxybutyryl-CoA epimerase: F8237_07790, F8237_18785; 3-hydroxyacyl-CoA dehydrogenase: F8237_19755.
- (S)-3-Hydroxybutanoyl-CoA <=> Acetoacetyl-CoA. (S)-3-Hydroxybutanoyl-CoA + NADP+ <=> Acetoacetyl-CoA + NADPH + H+ (R01976, EC 1.1.1.157). Catalysed by 3-hydroxybutyryl-CoA dehydrogenase: F8237_11440, F8237_25235, F8237_26015.
- (S)-3-Hydroxybutanoyl-CoA <=> (R)-3-Hydroxybutanoyl-CoA (R03276, EC 5.1.2.3). Catalysed by 3-hydroxyacyl-CoA dehydrogenase / enoyl-CoA hydratase / 3-hydroxybutyryl-CoA epimerase: F8237_07790, F8237_18785.
- (R)-3-Hydroxybutanoyl-CoA <=> Acetoacetyl-CoA. (R)-3-Hydroxybutanoyl-CoA + NADP+ <=> Acetoacetyl-CoA + NADPH + H+ (R01977, EC 1.1.1.36). Catalysed by acetoacetyl-CoA reductase: phbB (F8237_17195).
- (R)-3-Hydroxybutanoyl-CoA <=> Poly-beta-hydroxybutyrate. n (R)-3-Hydroxybutanoyl-CoA <=> Poly-beta-hydroxybutyrate + n CoA (R04254, EC 2.3.1.304). Catalysed by poly[(R)-3-hydroxyalkanoate] polymerase subunit PhaC: F8237_05665, F8237_26090, phaC (F8237_34240).
- Poly-beta-hydroxybutyrate <=> (R)-3-((R)-3-Hydroxybutanoyloxy)butanoate. Poly-beta-hydroxybutyrate + H2O <=> Poly[(R)-3-hydroxybutanoate]x + (R)-3-((R)-3-Hydroxybutanoyloxy)butanoate (R05118, EC 3.1.1.75). Catalysed by poly(3-hydroxybutyrate) depolymerase: F8237_13815, phaZ (F8237_23160).
- Succinyl-CoA <=> Succinate. Succinyl-CoA + Acetate <=> Acetyl-CoA + Succinate (R10343, EC 2.8.3.18). Catalysed by succinyl-CoA:acetate CoA-transferase: F8237_16755.

Compounds on the reference map, across all species:
Pyruvate; Acetyl-CoA; L-Glutamate; 2-Oxoglutarate; Succinate; Succinyl-CoA; Fumarate; Methanol; Butanoyl-CoA; Acetoacetate; Acetone; Succinate semialdehyde; Butanoic acid; Acetoacetyl-CoA; 4-Aminobutanoate; (S)-3-Hydroxy-3-methylglutaryl-CoA; (R)-Malate; Diacetyl; (R)-Acetoin; Crotonoyl-CoA; 4-Hydroxybutanoic acid; (R)-3-Hydroxybutanoate; (S)-3-Hydroxybutanoyl-CoA; Maleic acid; Butanal; (S)-Acetoin; Propan-2-ol; Vinylacetyl-CoA; Glutaconyl-1-CoA; Butanoylphosphate; 2-Hydroxyglutarate; (R,R)-Butane-2,3-diol; (S,S)-Butane-2,3-diol; 2-Hydroxyglutaryl-CoA; (R)-3-Hydroxybutanoyl-CoA; (R)-3-((R)-3-Hydroxybutanoyloxy)butanoate; (S)-2-Acetolactate; 1-Butanol; Poly-beta-hydroxybutyrate; 3-Butynoate; 3-Butyn-1-al; 3-Butyn-1-ol; 4-Hydroxybutyryl-CoA; Methyl acetate; meso-2,3-Butanediol; Propane; Butane

Name of this pathway: Butanoate metabolism - Bradyrhizobium betae
KEGG pathway bbet00650
Class: Metabolism > Carbohydrate metabolism

Related pathways:
- Glycolysis / Gluconeogenesis; Citrate cycle (TCA cycle); Alanine, aspartate and glutamate metabolism; Arginine and proline metabolism; Pyruvate metabolism; Vitamin B6 metabolism
